D-ribose degradation in Phormidium tenue NIES-30

Class: Carbohydrate metabolism. Proteins placed by automatic annotation (unreviewed entries).

Sub-pathway: D-ribose 5-phosphate from beta-D-ribopyranose
Step 2 of 2: ribokinase (EC 2.7.1.15). Genes: rbsK (NIES30_13535, A0A1U7J4J0)
  D-ribose + ATP = D-ribose 5-phosphate + ADP + H(+) [RHEA:13697]
